Sphingolipid metabolism in Fasciola hepatica

Class: Lipid metabolism. Proteins placed by automatic annotation (unreviewed entries).

Other members. Genes: D915_007915 (A0A2H1C0F0), D915_004410 (A0A4E0REM9), D915_000878 (A0A4E0RXQ6), D915_000161 (A0A4E0RYI4), D915_005138 (A0A4E0S0U9)
